Organism: Kitasatospora atroaurantiaca. Proteins placed by automatic annotation (unreviewed entries).

Sub-pathway: (R)-pantoate from 3-methyl-2-oxobutanoate
Step 1 of 2: 3-methyl-2-oxobutanoate hydroxymethyltransferase (EC 2.1.2.11). Genes: panB (FB465_1755, A0A561EMC7)
  (6R)-5,10-methylene-5,6,7,8-tetrahydrofolate + 3-methyl-2-oxobutanoate + H2O = 2-dehydropantoate + (6S)-5,6,7,8-tetrahydrofolate [RHEA:11824]

Sub-pathway: beta-alanine from L-aspartate
Step 1 of 1: aspartate 1-decarboxylase (EC 4.1.1.11). Genes: panD (FB465_3074, A0A561EQY2)
  L-aspartate + H(+) = beta-alanine + CO2 [RHEA:19497]

Sub-pathway: (R)-pantothenate from (R)-pantoate and beta-alanine
Step 1 of 1: pantoate--beta-alanine ligase (AMP-forming) (EC 6.3.2.1). Genes: panC (FB465_3073, A0A561EQY3)
  (R)-pantoate + beta-alanine + ATP = (R)-pantothenate + AMP + diphosphate + H(+) [RHEA:10912]

Pathway: (R)-pantothenate biosynthesis (cofactor biosynthesis) in Kitasatospora atroaurantiaca.
